EMBL GEMs Desulfobulbus mediterraneus DSM 13871, a genome-scale metabolic model of Desulfobulbus mediterraneus DSM 13871: subsystems with one or two reactions
The model file names no subsystems; reactions are grouped by the subsystem or pathway that their identifiers have in BiGG, VMH, KEGG or MetaCyc, so a group may be only a fragment of its pathway.

Benzoate degradation
1. 3-oxoadipyl-CoA thiolase, EC 2.3.1.174
   CoA + 3-Oxoadipyl-CoA => Acetyl-CoA + Succinyl-CoA  (cytosol)
   Genes: WP_051305468.1

Aminosugars metabolism
1. Phosphoacetylglucosamine mutase, EC 5.4.2.3
   N-Acetyl-D-glucosamine 6-phosphate <=> N-Acetyl-D-glucosamine 1-phosphate  (cytosol)

Nucleotides and nucleic acids
1. Deoxycytidine kinase, EC 2.7.1.145, 2.7.1.213, 2.7.1.74
   ATP + Deoxycytidine => ADP + DCMP + H+  (cytosol)

Stickland Reaction
1. D-alanine transaminase, EC 2.6.1.21
   2-Oxoglutarate + D-Alanine <=> D-Glutamate + Pyruvate  (cytosol)
   Genes: WP_028583781.1

Glycerolipid metabolism
1. Alcohol dehydrogenase  glycerol  NADP, EC 1.1.1.72
   D-Glyceraldehyde + H+ + NADPH => Glycerol + NADP+  (cytosol)
   Genes: WP_051305625.1

Tryptophan metabolism
1. Aldehyde dehydrogenase (indole-3-acetaldehyde, NAD), EC 1.2.1.3
   H2O + NAD+ + Indole 3 acetaldehyde => 2 H+ + NADH + Indole 3 acetate  (cytosol)
2. Tryptophan transaminase, EC 2.6.1.27
   2-Oxoglutarate + L-Tryptophan <=> L-Glutamate + Indolepyruvate  (cytosol)
   Genes: WP_028582888.1 or WP_028583175.1 or WP_028583311.1 or WP_028584415.1 or WP_028584706.1 or WP_051305267.1

Ubiquinone Biosynthesis
1. S-adenosylmethione:2-demthylmenaquinone methyltransferase (menaquinone 8)
   2-Demethylmenaquinone 8 + S-Adenosyl-L-methionine + H+ => S-Adenosyl-L-homocysteine + Menaquinol 8  (cytosol)
   Genes: WP_028585328.1

beta-Alanine metabolism
1. B alanine pyruvate aminotransferase, EC 2.6.1.18
   Beta-Alanine + Pyruvate <=> L-Alanine + Malonate semialdehyde  (cytosol)

Alanine, aspartate and glutamate metabolism
1. Aspartate 4-decarboxylase, EC 4.1.1.12
   L-Aspartate + H+ => L-Alanine + CO2  (cytosol)
   Genes: WP_051305727.1
2. Serine-pyruvate aminotransferase, EC 2.6.1.51
   Pyruvate + L-Serine <=> L-Alanine + Hydroxypyruvate  (cytosol)

Alternate Carbon and Nitrogen source, Amines and Polyamines Metabolism
1. Betaine-aldehyde dehydrogenase, EC 1.2.1.8
   Betaine aldehyde + H2O + NADP+ => Glycine betaine + 2 H+ + NADPH  (cytosol)

Other function
1. Choline dehydrogenase  FAD dependent, EC 1.1.99.1
   Choline + FAD => Betaine aldehyde + FADH2  (cytosol)
   Genes: WP_028583717.1

Other Amino Acid Metabolism
1. D amino acid oxidase, EC 1.4.3.3
   D-Alanine + H2O + O2 => Hydrogen peroxide + Ammonium + Pyruvate  (cytosol)
   Genes: WP_051305359.1
2. G glutamyltransferase, EC 2.3.2.2
   L-Alanine + Reduced glutathione => Cys-Gly + 5 L Glutamyl L alanine  (cytosol)
   Genes: WP_028585321.1

Pyrimidine metabolism
1. DCMP deaminase, EC 3.5.4.12
   DCMP + H+ + H2O <=> DUMP + Ammonium  (cytosol)
   Genes: WP_028584830.1 or WP_084456527.1
2. Pyruvate kinase(5), EC 2.7.1.40
   H+ + IDP + Phosphoenolpyruvate => ITP + Pyruvate  (cytosol)
   Genes: WP_028585875.1

Folate biosynthesis
1. Dihydroneopterin aldolase
   Dihydroneopterin => Glycolaldehyde + 2 Amino 4 hydroxy 6 hydroxymethyl 7 8 dihydropteridine  (cytosol)

Valine, leucine and isoleucine degradation
1. 3-hydroxyacyl-CoA dehydratase (3-hydroxyisobutyryl-CoA) (mitochondria), EC 4.2.1.17
   H2O + 2-Methylprop-2-enoyl-CoA => (S)-3-Hydroxyisobutyryl-CoA  (cytosol)

Cellulose Metabolism
1. Endoglucanase (beta-1,4 glc) (extracellular)
   124 H2O + Celluose (n=500 repeating units, beta-1,4 glc) => 125 Cellulose (n=4 repeating units)  (extracellular space)
   Genes: WP_028585580.1

Wood Ljungadhl Pathway
1. Formate Dehydrogenase(Ferredoxin dependent)
   CO2 + H+ + Ferredoxin (reduced form 4:2) => Formate + Ferredoxin (oxidized form 4:2)  (cytosol)
   Genes: WP_028585834.1

Phosphate and sulfur
1. FmnRD dependent monooxygenase  methanesulfonate
   Methanesulfonate + O2 + Flavin mononucleotide reduced => Formaldehyde + FMN + H+ + H2O + Sulfite  (cytosol)
2. Sulfite reductase  NADPH2, EC 1.8.1.2
   4 H+ + 3 NADPH + Sulfite => 3 H2O + Hydrogen sulfide + 3 NADP+  (cytosol)
   Genes: WP_028583736.1

Membrane bioenergetics
1. FMN reductase  NADPH dependent
   FMN + H+ + NADPH => NADP+ + Flavin mononucleotide reduced  (cytosol)
   Genes: WP_084457125.1

Galactose metabolism
1. Galactose 1 phosphate uridylyltransferase, EC 2.7.7.64
   Alpha-D-Galactose 1-phosphate + H+ + UTP <=> Diphosphate + UDPgalactose  (cytosol)
   Genes: WP_028583268.1

Glycine, serine and threonine metabolism
1. Glycine-cleavage complex, EC 1.4.4.2
   Glycine + H+ + Lipoylprotein => CO2 + S Aminomethyldihydrolipoylprotein  (cytosol)
   Genes: WP_028584141.1 and WP_028584142.1 and WP_028584143.1 and WP_028585708.1
2. SER AL, EC 4.3.1.19
   L-Serine => H+ + Pyruvate + Ammonia  (cytosol)
   Genes: WP_028584884.1

One carbon pool by folate
1. Glycine cleavage complex, EC 2.1.2.10
   5,6,7,8-Tetrahydrofolate + S Aminomethyldihydrolipoylprotein => 5,10-Methylenetetrahydrofolate + Ammonium + Dihydrolipolprotein  (cytosol)
   Genes: WP_028584144.1 or (WP_028584143.1 and WP_028584144.1)

Membrane Metabolism
1. GGLUCT2
   5 L Glutamyl L alanine => L-Alanine + 5-Oxoproline  (cytosol)

Carbohydrates and related molecules
1. Glyoxalate carboligase, EC 4.1.1.47
   2 Glyoxylate + H+ => CO2 + 2 Hydroxy 3 oxopropanoate  (cytosol)
2. 2 hydroxy 3 oxopropionate reductase  NAD, EC 1.1.1, 1.1.1.60
   (R)-Glycerate + NAD+ <=> H+ + NADH + 2 Hydroxy 3 oxopropanoate  (cytosol)
   Genes: WP_028585409.1

Glyoxylate Metabolism
1. Glycolate dehydrogenase (NAD), EC 1.1.1.79
   Glyoxylate + H+ + NADH => Glycolate + NAD+  (cytosol)
   Genes: WP_028584093.1

Glyoxylate and dicarboxylate metabolism
1. Glycolate oxidase, EC 1.1.3.15
   Glycolate + O2 => Glyoxylate + Hydrogen peroxide  (cytosol)
   Genes: WP_035245160.1
2. Glycine oxidase, EC 1.4.3.19, 1.4.3.3
   Glycine + H2O + O2 => Glyoxylate + Hydrogen peroxide + Ammonium  (cytosol)
   Genes: WP_051305359.1

Glutathione metabolism
1. Glutathione hydralase (periplasmic), EC 3.4.19, 3.4.19.13
   Reduced glutathione + H2O => Cys-Gly + L-Glutamate  (cytosol)
   Genes: WP_028585520.1
2. 5-Oxoproline amidohydrolase (ATP-hydrolysing) (ir), EC 3.5.2.9
   ATP + 2 H2O + 5-Oxoproline => ADP + L-Glutamate + H+ + Phosphate  (cytosol)

Nitrite metabolism
1. Hydroxylamine reductase, EC 1.7.99.1
   2 H+ + NADH + Hydroxylamine => H2O + NAD+ + Ammonium  (cytosol)
   Genes: WP_028584328.1
2. NTRARz
   Nitrate + Reduced thioredoxin => H2O + Nitrite + Oxidized thioredoxin  (cytosol)
   Genes: WP_028585759.1

Butanoate metabolism
1. HCO3 equilibration reaction, EC 4.2.1.1
   CO2 + H2O <=> H+ + Bicarbonate  (cytosol)
   Genes: WP_028585049.1 (can also be spontaneous)

Tyrosine metabolism
1. 2-hydroxyhepta-2,4-diene-1,7-dioate isomerase
   2-Hydroxyhepta-2-4-dienedioate <=> 2-Oxohept-3-ene-1,7-dioate  (cytosol)
   Genes: WP_028585686.1

Channel-type facilitator
1. Potassium transport out via proton antiport
   Potassium [cytosol] + H+ [extracellular space] => H+ [cytosol] + Potassium [extracellular space]
   Genes: WP_028585615.1

Starch and sucrose metabolism
1. Alpha glucosidase, EC 3.2.1.20
   H2O + Maltose => 2 D-Glucose  (cytosol)
   Genes: WP_051305660.1

Fructose and mannose metabolism
1. Mannose 1 phosphate guanylyltransferase, EC 2.7.7.13
   GTP + H+ + D-Mannose 1-phosphate => GDP-D-mannose + Diphosphate  (cytosol)
   Genes: WP_051305316.1

1 2 Propanediol Catabolism
1. Methylmalonate-semialdehyde dehydrogenase (propanol), EC 1.2.1.87
   CoA + NAD+ + Propanal <=> H+ + NADH + Propanoyl-CoA  (cytosol)
   Genes: WP_035246445.1

Inositol Metabolism
1. Methylmalonate-semialdehyde dehydrogenase (malonic semialdehyde), EC 1.2.1.27
   CoA + Malonate semialdehyde + NAD+ => Acetyl-CoA + CO2 + NADH  (cytosol)
   Genes: WP_035246445.1

Nicotinate and nicotinamide metabolism
1. NAPRTase, EC 2.4.2.11
   H+ + Nicotinate + 5-Phospho-alpha-D-ribose 1-diphosphate => Nicotinate D-ribonucleotide + Diphosphate  (cytosol)
   Genes: WP_028584351.1

Other
1. Ammomnium proton dissociation
   H+ + Ammonia <=> Ammonium  (cytosol)
   Genes: none (spontaneous)

Biomass and maintenance functions
1. Nucleoside-triphosphatase (ATP), EC 3.6.4.9
   ATP + H2O => ADP + H+ + Phosphate  (cytosol)
   Genes: WP_028584704.1 or WP_028585895.1 or WP_084456985.1
2. ATP maintenance requirement, EC 3.6.1.15, 3.6.1.3, 3.6.1.5
   ATP + H2O => ADP + H+ + Phosphate  (cytosol)
   Genes: none (spontaneous)

Nitrate Reduction Pathway
1. Nitrite Reductase (hydroxylamine forming)
   5 H+ + Nitrite + 2 Ferredoxin (reduced form 4:2) => H2O + 2 Ferredoxin (oxidized form 4:2) + Hydroxylamine  (cytosol)

Gluconeogenesis
1. Pyruvate dehydrogenase (lipoamide), EC 1.2.4.1
   H+ + Pyruvate + Lipoamide => CO2 + S-Acetyldihydrolipoamide  (cytosol)
   Genes: WP_028583501.1
2. Pyruvate dehydrogenase (dihydrolipoamide) reversible, EC 2.3.1.12
   CoA + S-Acetyldihydrolipoamide <=> Acetyl-CoA + Dihydrolipoamide  (cytosol)
   Genes: WP_084456399.1

TCA cycle
1. Pyruvate dehydrogenase (dihydrolipoamide dehydrogenase) reversible, EC 1.8.1.4
   NAD+ + Dihydrolipoamide => H+ + NADH + Lipoamide  (cytosol)
   Genes: WP_028585708.1

Respiration
1. Polyphosphate kinase
   ATP + Diphosphate => ADP + Inorganic triphosphate  (cytosol)
   Genes: WP_028584409.1 or WP_035247296.1
2. Polyphosphate kinase
   ATP + Phosphate => ADP + Diphosphate  (cytosol)
   Genes: WP_028584409.1 or WP_035247296.1

Redox Metabolism
1. Peroxidase (multiple substrates), EC 1.11.1.7
   Hydrogen peroxide + Methanol => Formaldehyde + 2 H2O  (cytosol)
   Genes: WP_028584768.1

Raffinose Metabolism
1. Raffinose hydrolyzing enzyme, EC 3.2.1.26
   H2O + Raffinose => D-Fructose + Melibiose  (cytosol)
   Genes: WP_028583480.1

Glycogen and sucrose metabolism
1. Sucrose phosphate synthase, EC 2.4.1.14
   D-Fructose 6-phosphate + UDPglucose => H+ + Sucrose 6-phosphate + UDP  (cytosol)
   Genes: WP_035247989.1

Oxidoreduction of electron transfer metabolites
1. Succinyl-coA reductase (NADPH), EC 1.2.1.76
   H+ + NADPH + Succinyl-CoA <=> CoA + NADP+ + Succinic semialdehyde  (cytosol)
   Genes: WP_028584773.1

SUCC transport
1. Succinate transport via ABC system
   ATP [cytosol] + H2O [cytosol] + Succinate [extracellular space] => ADP [cytosol] + H+ [cytosol] + Phosphate [cytosol] + Succinate [cytosol]
   Genes: WP_051305824.1

SUC transport
1. Sucrose transport in via ABC transport
   ATP [cytosol] + H2O [cytosol] + Sucrose [extracellular space] => ADP [cytosol] + H+ [cytosol] + Phosphate [cytosol] + Sucrose [cytosol]

Sulfur Cysteine and methionine metabolism
1. Ferredoxin-sulfite reductase, EC 1.8.7.1
   8 H+ + Sulfite + 6 Reduced ferredoxin => 3 H2O + Hydrogen sulfide + 6 Oxidized ferredoxin  (cytosol)

Lipopolysaccharide biosynthesis
1. DTDP-4-dehydrorhamnose reductase, EC 1.1.1.133
   DTDP-L-rhamnose + NADP+ <=> DTDP-4-dehydro-6-deoxy-L-mannose + H+ + NADPH  (cytosol)
   Genes: WP_028585972.1

Cofactor and Prosthetic Group Metabolism
1. Hydrogen peroxide reductase (thioredoxin), EC 1.11.1.16
   Hydrogen peroxide + Reduced thioredoxin => 2 H2O + Oxidized thioredoxin  (cytosol)
   Genes: (WP_028583532.1 and WP_028584149.1) or (WP_028584149.1 and WP_028585063.1)

Thiamine metabolism
1. Thiaminase, EC 3.5.99.2
   H2O + Thiamin => 4-Amino-5-hydroxymethyl-2-methylpyrimidine + 4-Methyl-5-(2-hydroxyethyl)-thiazole + H+  (cytosol)
   Genes: WP_028584199.1